MapMan bin: Solute transport > carrier-mediated transport > DMT-type transporter superfamily > group-NST/TPT transporter activities > nucleotide sugar transporter *(URGT/UXT)
Species: Solanum tuberosum
Database: MapMan bin assignment (Mercator4 v7, UniTato)
Identifier: 24.2.1.1.3
Parent bin: Solute transport > carrier-mediated transport > DMT-type transporter superfamily > group-NST/TPT transporter activities

Genes assigned to this bin (7):
Soltu.DM.06G006240, Soltu.DM.12G007520, Soltu.DM.04G024000, Soltu.DM.06G011400, Soltu.DM.06G032810, Soltu.DM.11G022930, Soltu.DM.12G004580
